Organism: Pseudogymnoascus destructans 20631-21. Proteins placed by automatic annotation (unreviewed entries).

Sub-pathway: UMP from uridine
Step 1 of 1: uridine/cytidine kinase (EC 2.7.1.48). Genes: GMDG_03767 (L8G7J6)
  cytidine + ATP = CMP + ADP + H(+) [RHEA:24674]
  uridine + ATP = UMP + ADP + H(+) [RHEA:16825]

Pathway: UMP biosynthesis via salvage pathway (pyrimidine metabolism) in Pseudogymnoascus destructans 20631-21.
